IMP biosynthesis via de novo pathway in Agromyces protaetiae

Class: Purine metabolism. Proteins placed by automatic annotation (unreviewed entries).

Sub-pathway: IMP from 5-formamido-1-(5-phospho-D-ribosyl)imidazole-4-carboxamide
Step 1 of 1: IMP cyclohydrolase (EC 3.5.4.10); phosphoribosylaminoimidazolecarboxamide formyltransferase (EC 2.1.2.3). Genes: purH (ET445_07620, A0A4P6FC65)
  IMP + H2O = 5-formamido-1-(5-phospho-D-ribosyl)imidazole-4-carboxamide [RHEA:18445]
  (6R)-10-formyltetrahydrofolate + 5-amino-1-(5-phospho-beta-D-ribosyl)imidazole-4-carboxamide = 5-formamido-1-(5-phospho-D-ribosyl)imidazole-4-carboxamide + (6S)-5,6,7,8-tetrahydrofolate [RHEA:22192]

Sub-pathway: N(1)-(5-phospho-D-ribosyl)glycinamide from 5-phospho-alpha-D-ribose 1-diphosphate
Step 1 of 2: amidophosphoribosyltransferase (EC 2.4.2.14). Genes: purF (ET445_05535, A0A4P6FD40)
  5-phospho-beta-D-ribosylamine + L-glutamate + diphosphate = 5-phospho-alpha-D-ribose 1-diphosphate + L-glutamine + H2O [RHEA:14905]
Step 2 of 2: phosphoribosylamine--glycine ligase (EC 6.3.4.13). Genes: purD (ET445_05490, A0A4P6FAZ3)
  5-phospho-beta-D-ribosylamine + glycine + ATP = N(1)-(5-phospho-beta-D-ribosyl)glycinamide + ADP + phosphate + H(+) [RHEA:17453]

Sub-pathway: N(2)-formyl-N(1)-(5-phospho-D-ribosyl)glycinamide from N(1)-(5-phospho-D-ribosyl)glycinamide (10-formyl THF route)
Step 1 of 1: phosphoribosylglycinamide formyltransferase 1 (EC 2.1.2.2). Genes: purN (ET445_07615, A0A4P6FBT1)
  N(1)-(5-phospho-beta-D-ribosyl)glycinamide + (6R)-10-formyltetrahydrofolate = N(2)-formyl-N(1)-(5-phospho-beta-D-ribosyl)glycinamide + (6S)-5,6,7,8-tetrahydrofolate + H(+) [RHEA:15053]

Sub-pathway: 5-amino-1-(5-phospho-D-ribosyl)imidazole from N(2)-formyl-N(1)-(5-phospho-D-ribosyl)glycinamide
Step 1 of 2: phosphoribosylformylglycinamidine synthase (EC 6.3.5.3). Genes: purL (ET445_05330, A0A4P6FLE2)
  N(2)-formyl-N(1)-(5-phospho-beta-D-ribosyl)glycinamide + L-glutamine + ATP + H2O = 2-formamido-N(1)-(5-O-phospho-beta-D-ribosyl)acetamidine + L-glutamate + ADP + phosphate + H(+) [RHEA:17129]
Step 2 of 2: phosphoribosylformylglycinamidine cyclo-ligase (EC 6.3.3.1). Genes: purM (ET445_05560, A0A4P6FGC7)
  2-formamido-N(1)-(5-O-phospho-beta-D-ribosyl)acetamidine + ATP = 5-amino-1-(5-phospho-beta-D-ribosyl)imidazole + ADP + phosphate + H(+) [RHEA:23032]

Sub-pathway: 5-amino-1-(5-phospho-D-ribosyl)imidazole-4-carboxylate from 5-amino-1-(5-phospho-D-ribosyl)imidazole (N5-CAIR route)
Step 1 of 2: 5-(carboxyamino)imidazole ribonucleotide synthase (EC 6.3.4.18). Genes: purK (ET445_15910, A0A4P6FFV9)
  5-amino-1-(5-phospho-beta-D-ribosyl)imidazole + hydrogencarbonate + ATP = 5-carboxyamino-1-(5-phospho-D-ribosyl)imidazole + ADP + phosphate + 2 H(+) [RHEA:19317]
Step 2 of 2: 5-(carboxyamino)imidazole ribonucleotide mutase (EC 5.4.99.18). Genes: purE (ET445_15905, A0A4V0YHK9)
  5-carboxyamino-1-(5-phospho-D-ribosyl)imidazole + H(+) = 5-amino-1-(5-phospho-D-ribosyl)imidazole-4-carboxylate [RHEA:13193]

Sub-pathway: 5-amino-1-(5-phospho-D-ribosyl)imidazole-4-carboxamide from 5-amino-1-(5-phospho-D-ribosyl)imidazole-4-carboxylate
Step 1 of 2: phosphoribosylaminoimidazolesuccinocarboxamide synthase (EC 6.3.2.6). Genes: purC (ET445_05445, A0A4P6FGA8)
  5-amino-1-(5-phospho-D-ribosyl)imidazole-4-carboxylate + L-aspartate + ATP = (2S)-2-[5-amino-1-(5-phospho-beta-D-ribosyl)imidazole-4-carboxamido]succinate + ADP + phosphate + 2 H(+) [RHEA:22628]

Sub-pathway: formate from 10-formyl-5,6,7,8-tetrahydrofolate
Step 1 of 1: formyltetrahydrofolate deformylase (EC 3.5.1.10). Genes: purU (ET445_07750, A0A4P6FBV3)
  (6R)-10-formyltetrahydrofolate + H2O = (6S)-5,6,7,8-tetrahydrofolate + formate + H(+) [RHEA:19833]
